Alpha-ribazole biosynthesis in Motilibacter peucedani

Class: Nucleoside biosynthesis. Proteins placed by automatic annotation (unreviewed entries).

Sub-pathway: alpha-ribazole from 5,6-dimethylbenzimidazole
Step 1 of 2: nicotinate-nucleotide--dimethylbenzimidazole phosphoribosyltransferase (EC 2.4.2.21). Genes: cobT (CLV35_2520, A0A420XPC6)
  5,6-dimethylbenzimidazole + nicotinate beta-D-ribonucleotide = alpha-ribazole 5'-phosphate + nicotinate + H(+) [RHEA:11196]
